Valine, leucine and isoleucine biosynthesis in unclassified Lachnospiraceae (metagenomic species pangenome msp_0332)
Subsystem of Gut microbiome atlas model msp_0332, a genome-scale metabolic model of unclassified Lachnospiraceae (metagenomic species pangenome msp_0332). It holds 12 reactions.
The model file names no subsystems; reactions are grouped by the subsystem or pathway that their identifiers have in BiGG, VMH, KEGG or MetaCyc, so a group may be only a fragment of its pathway.

- NADH + CO2 + 2-Oxobutyrate <=> NAD + D-erythro-3-Methylmalate in the cytosol. rxn00735 (EC 1.1.1.85), no gene assigned.
- H2O + Citraconate <=> D-erythro-3-Methylmalate in the cytosol. rxn02751, no gene assigned.
- H2O + Acetyl-CoA + 3-Methyl-2-oxobutanoate => CoA + H+ + 2-Isopropylmalate in the cytosol. 3-Carboxy-3-hydroxy-4-methylpentanoate 3-methyl-2-oxobutanoate-lyase (EC 2.3.3.13, 4.1.3.12), no gene assigned.
- 2-Isopropylmalate <=> H2O + 2-Isopropylmaleate in the cytosol. 2-Isopropylmalate hydro-lyase (EC 4.2.1.33), no gene assigned.
- 3-Isopropylmalate <=> H2O + 2-Isopropylmaleate in the cytosol. 3-Isopropylmalate hydro-lyase (EC 4.2.1.33), no gene assigned.
- D-Citramalate <=> H2O + Citraconate in the cytosol. (R)-2-Methylmalate hydro-lyase (EC 4.2.1.35), no gene assigned.
- NAD + 3-Isopropylmalate <=> NADH + H+ + 2-isopropyl-3-oxosuccinate in the cytosol. 3-Isopropylmalate:NAD+ oxidoreductase (EC 1.1.1.85), no gene assigned.
- NADPH + H+ + 2-Oxo-3-hydroxyisovalerate => NADP + 2,3-Dihydroxy-isovalerate in the cytosol. (R)-2,3-Dihydroxy-3-methylbutanoate:NADP+ oxidoreductase (EC 1.1.1.86), no gene assigned.
- Pyruvate + H+ + 2-Oxobutyrate => CO2 + 2-Aceto-2-hydroxybutanoate in the cytosol. 2-aceto-2-hydroxybutanoate synthase (EC 4.1.3.18), no gene assigned.
- 2-Aceto-2-hydroxybutanoate <=> (R)-3-Hydroxy-3-methyl-2-oxopentanoate in the cytosol. (S)-2-Aceto-2-hydroxybutanoate:NADP+ oxidoreductase (isomerizing) (EC 1.1.1.86, 5.4.99.3), no gene assigned.
- NADPH + H+ + (R)-3-Hydroxy-3-methyl-2-oxopentanoate => NADP + 2,3-Dihydroxy-3-methylvalerate in the cytosol. (R)-2,3-Dihydroxy-3-methylpentanoate:NADP+ oxidoreductase (EC 1.1.1.86), no gene assigned.
- 2,3-Dihydroxy-3-methylvalerate => H2O + 3MOP in the cytosol. (R)-2,3-Dihydroxy-3-methylpentanoate hydro-lyase (EC 4.2.1.9), no gene assigned.